A KEGG organism pathway
Organism: Acididesulfobacillus acetoxydans (Prokaryotes > Bacteria > Clostridia > Acididesulfobacillus)
Projected from a reference pathway through KEGG orthologs, so not all of it need apply to this organism.

Reactions
- 5-Oxoproline => L-Glutamate. ATP + 5-Oxoproline + 2 H2O <=> ADP + Orthophosphate + L-Glutamate (R00251, EC 3.5.2.9). Catalysed by 5-oxoprolinase (ATP-hydrolysing) subunit A: DEACI_0161.
- Glutathione => Cys-Gly + L-Glutamate. Glutathione + H2O <=> Cys-Gly + L-Glutamate (R00494, EC 3.4.19.13). Catalysed by gamma-glutamyltranspeptidase / glutathione hydrolase: DEACI_1200.
- Glutathione + L-Amino acid => (5-L-Glutamyl)-L-amino acid + Cys-Gly. Glutathione + L-Amino acid <=> Cys-Gly + (5-L-Glutamyl)-L-amino acid (R01262, EC 2.3.2.2). Catalysed by gamma-glutamyltranspeptidase / glutathione hydrolase: DEACI_1200.
- R-S-Glutathione => R-S-Cysteinylglycine + L-Glutamate. R-S-Glutathione + H2O <=> R-S-Cysteinylglycine + L-Glutamate (R03916, EC 2.3.2.2). Catalysed by gamma-glutamyltranspeptidase / glutathione hydrolase: DEACI_1200.
- NADP+ => NADPH. Isocitrate + NADP+ <=> 2-Oxoglutarate + CO2 + NADPH + H+ (R00267, EC 1.1.1.42). Catalysed by isocitrate dehydrogenase: DEACI_0879.
- NADP+ => NADPH. 6-Phospho-D-gluconate + NADP+ <=> D-Ribulose 5-phosphate + CO2 + NADPH + H+ (R01528, EC 1.1.1.44). Catalysed by 6-phosphogluconate dehydrogenase: DEACI_3355, DEACI_0157.
- NADP+ => NADPH. beta-D-Glucose 6-phosphate + NADP+ <=> D-Glucono-1,5-lactone 6-phosphate + NADPH + H+ (R02736, EC 1.1.1.363, 1.1.1.49). Catalysed by glucose-6-phosphate 1-dehydrogenase: DEACI_1201.
- Putrescine => Spermidine. S-Adenosylmethioninamine + Putrescine <=> 5'-Methylthioadenosine + Spermidine (R01920, EC 2.5.1.16). Catalysed by spermidine synthase: DEACI_0578.
- Cadaverine => Aminopropylcadaverine. S-Adenosylmethioninamine + Cadaverine <=> 5'-Methylthioadenosine + Aminopropylcadaverine (R08359, EC 2.5.1.16). Catalysed by spermidine synthase: DEACI_0578.

The pathway described above: Glutathione metabolism - Acididesulfobacillus acetoxydans
KEGG pathway aacx00480
Class: Metabolism > Metabolism of other amino acids
